One subsystem of Gut microbiome atlas model msp_0502, a genome-scale metabolic model of unclassified Bacteroides (metagenomic species pangenome msp_0502): 17 reactions.
The model file names no subsystems; reactions are grouped by the subsystem or pathway that their identifiers have in BiGG, VMH, KEGG or MetaCyc, so a group may be only a fragment of its pathway.

1. (R)-Mevalonate:NAD+ oxidoreductase (CoA-acetylating), EC 1.1.1.88
   2 NAD + CoA + Mevalonic acid ⇌ 2 NADH + 2 H+ + HMG-CoA  (cytosol)

2. ATP:(R)-5-phosphomevalonate phosphotransferase, EC 2.7.4.2
   ATP + 5-phosphomevalonate ⇌ ADP + 5-diphosphomevalonate  (cytosol)

3. ATP:(R)-5-diphosphomevalonate carboxy-lyase (dehydrating), EC 4.1.1.33
   ATP + 5-diphosphomevalonate → ADP + Phosphate + CO2 + Isopentenyldiphosphate  (cytosol)

4. Isopentenyl-diphosphate delta3-delta2-isomerase, EC 5.3.3.2
   Isopentenyldiphosphate ⇌ DMAPP  (cytosol)

5. Dimethylallyl-diphosphate:isopentenyl-diphosphate, EC 2.5.1.1, 2.5.1.10, 2.5.1.29
   Isopentenyldiphosphate + DMAPP → PPi + Geranyldiphosphate  (cytosol)

6. Geranyl-diphosphate:isopentenyl-diphosphate geranyltrans-transferase, EC 2.5.1.1, 2.5.1.10, 2.5.1.29
   Isopentenyldiphosphate + Geranyldiphosphate → PPi + Farnesyldiphosphate  (cytosol)

7. trans,trans-Farnesyl-diphosphate:isopentenyl-diphosphate, EC 2.5.1.29
   Isopentenyldiphosphate + Farnesyldiphosphate → PPi + Geranylgeranyl diphosphate  (cytosol)

8. Hexaprenyl-pyrophosphate-synthase, EC 2.5.1.83
   3 Isopentenyldiphosphate + Farnesyldiphosphate → 3 PPi + all-trans-Hexaprenyl diphosphate  (cytosol)

9. di-trans,poly-cis-Decaprenyl-diphosphate:isopentenyl-diphosphate, EC 2.5.1.31
   7 Isopentenyldiphosphate + trans,trans,cis-Geranylgeranyl diphosphate → 7 PPi + Bactoprenyl diphosphate  (cytosol)

10. 2-trans,6-trans-farnesol:NADP+ 1-oxidoreductase, EC 1.1.1.216
   NADPH + H+ + 2-trans,6-trans-Farnesal → NADP + 2-trans,6-trans-Farnesol  (cytosol)

11. CTP: 2-C-Methyl-D-erythritol 4-phosphate cytidylyltransferase, EC 2.7.7.60
   CTP + 2-C-methyl-D-erythritol4-phosphate ⇌ PPi + 4--cytidine5-diphospho-2-C-methyl-D-erythritol  (cytosol)

12. ATP: 4-(Cytidine 5'-diphospho)-2-C-methyl-D-erythritol, EC 2.7.1.148
   ATP + 4--cytidine5-diphospho-2-C-methyl-D-erythritol ⇌ ADP + 2-phospho-4--cytidine5-diphospho-2-C-methyl-D-erythritol  (cytosol)

13. 2-Phospho-4-(cytidine 5'-diphospho)-2-C-methyl-D-erythritol, EC 4.6.1.12
   CMP + 2-C-methyl-D-erythritol2-4-cyclodiphosphate → 2-phospho-4--cytidine5-diphospho-2-C-methyl-D-erythritol  (cytosol)

14. 1-Deoxy-D-xylulose-5-phosphate isomeroreductase, EC 1.1.1.267
   NADP + 2-C-methyl-D-erythritol4-phosphate ⇌ NADPH + H+ + 1-deoxy-D-xylulose5-phosphate  (cytosol)

15. (E)-4-hydroxy-3-methylbut-2-en-1-yl-diphosphate:oxidized ferredoxinoxidoreductase (hydrating), EC 1.17.7.1
   2-C-methyl-D-erythritol2-4-cyclodiphosphate + 2 Reducedferredoxin ⇌ H2O + 1-Hydroxy-2-methyl-2-butenyl 4-diphosphate + 2 Oxidizedferredoxin  (cytosol)

16. isopentenyl-diphosphate:NAD(P)+ oxidoreductase, EC 1.17.1.2
   NADPH + H+ + 1-Hydroxy-2-methyl-2-butenyl 4-diphosphate → H2O + NADP + Isopentenyldiphosphate  (cytosol)

17. 1-hydroxy-2-methyl-2-(E)-butenyl 4-diphosphate reductase (dmpp), EC 1.17.1.2
   NADH + H+ + 1-Hydroxy-2-methyl-2-butenyl 4-diphosphate → H2O + NAD + DMAPP  (cytosol)

Subsystem: Terpenoid backbone biosynthesis